A KEGG organism pathway
Organism: Glycomyces sp. TRM65418 (Prokaryotes > Bacteria > Actinomycetota > Glycomyces)
Genes are placed on KEGG's reference pathway by orthology. The organism may not use every step.

Reactions
Palmitoyl-CoA => Hexadecanoic acid. Palmitoyl-CoA + H2O <=> CoA + Hexadecanoic acid (R01274, EC 3.1.2.20). Catalysed by acyl-CoA thioesterase II: K3N28_01030.
Stearoyl-CoA => Oleoyl-CoA. Stearoyl-CoA + 2 Ferrocytochrome b5 + Oxygen + 2 H+ <=> Oleoyl-CoA + 2 Ferricytochrome b5 + 2 H2O (R02222, EC 1.14.19.1). Catalysed by stearoyl-CoA desaturase (Delta-9 desaturase): K3N28_02025.
Palmitoyl-CoA => Palmitoleoyl-CoA. Palmitoyl-CoA + 2 Ferrocytochrome b5 + Oxygen + 2 H+ <=> Palmitoleoyl-CoA + 2 Ferricytochrome b5 + 2 H2O (R12173, EC 1.14.19.1). Catalysed by stearoyl-CoA desaturase (Delta-9 desaturase): K3N28_02025.

This pathway is Biosynthesis of unsaturated fatty acids - Glycomyces sp. TRM65418.
KEGG pathway gly01040
Class: Metabolism > Lipid metabolism
